One subsystem of EMBL GEMs Bacillus mesonae FJAT 13985, a genome-scale metabolic model of Bacillus mesonae FJAT 13985: 6 reactions and 6 genes.
The model file names no subsystems; reactions are grouped by the subsystem or pathway that their identifiers have in BiGG, VMH, KEGG or MetaCyc, so a group may be only a fragment of its pathway.

- Flavin adenine dinucleotide reduced + O2 + 4-Hydroxyphenylacetate → Flavin adenine dinucleotide oxidized + H2O + 3-4-Dihydroxyphenylacetate in the cytosol. 4 hydroxyphenylacetate 3 monooxygenase FADH2 (EC 1.14.14.9), encoded by WP_066396369.1 or WP_066396566.1.
- O2 + 3-4-Dihydroxyphenylacetate → H+ + 2-Hydroxy-5-carboxymethylmuconate-Semialdehyde in the cytosol. 3 4 dihydroxyphenylacetate 2 3 dioxygenase (EC 1.13.11.15), no gene assigned.
- H2O + Nicotinamide adenine dinucleotide + 2-Hydroxy-5-carboxymethylmuconate-Semialdehyde → 2 H+ + Nicotinamide adenine dinucleotide - reduced + 5-Carboxymethyl-2-hydroxymuconate in the cytosol. 4 carboxy 2 hydroxymuconate 6 semialdehyde dehydrogenase (EC 1.2.1.60), encoded by WP_066396385.1.
- 5-Carboxymethyl-2-hydroxymuconate → 5-Carboxy-2-oxohept-3-enedioate in the cytosol. 5 carboxymethyl 2 hydroxymuconate delta isomerase (EC 5.3.3.10), encoded by WP_066396430.1.
- H+ + 5-Carboxy-2-oxohept-3-enedioate → CO2 + 2-Hydroxyhepta-2-4-dienedioate in the cytosol. 5 carboxy 2 oxohept 3 enedioate decarboxylation, encoded by WP_066396424.1.
- H+ + Nicotinamide adenine dinucleotide - reduced + O2 + 4-Hydroxyphenylacetate → H2O + Nicotinamide adenine dinucleotide + 3-4-Dihydroxyphenylacetate in the cytosol. 4 hydroxyphenylacetate 3 monooxygenase nadh (EC 1.14.14.9), encoded by WP_066392562.1 or WP_066396369.1 or WP_066396566.1 or (WP_066392562.1 and WP_066396369.1).

Subsystem: 4 hydroxyphenylacetate catabolism